One subsystem of phaeogem Halopteris paniculata, a genome-scale metabolic model of Halopteris paniculata: 7 reactions and 23 genes.

1. ATP:citrate oxaloacetate-lyase ((pro-3S)-CH2COO- ->acetyl-CoA)
   citrate + coenzyme A + ATP → oxaloacetate + acetyl-CoA + phosphate + ADP  (cytosol)
   Genes: H_paniculata_contig1689_3854_1

2. (S)-malate:NAD+ oxidoreductase
   (S)-malate + NAD+ ⇌ oxaloacetate + NADH + H+  (cytosol)
   Genes: (H_paniculata_contig9075_16909_1) or (H_paniculata_contig655_14406_1) or (H_paniculata_contig2320_6246_1) or (H_paniculata_contig1493_2935_1) or (H_paniculata_contig5658_13188_1) or (H_paniculata_contig9075_16909_1 and H_paniculata_contig2320_6246_1) or (H_paniculata_contig435_11073_1)

3. (S)-Malate hydro-lyase
   (S)-malate ⇌ fumarate + H2O  (cytosol)
   Genes: (H_paniculata_contig20015_5139_1) or (H_paniculata_contig14227_2567_1) or (H_paniculata_contig6815_14732_1) or (H_paniculata_contig841_16420_1) or (H_paniculata_contig8738_16663_1) or (H_paniculata_contig841_16420_1 and H_paniculata_contig6815_14732_1) or (H_paniculata_contig20015_5139_1 and H_paniculata_contig14227_2567_1)

4. FRD
   a menaquinol + fumarate ⇌ a menaquinone + succinate  (cytosol)
   Genes: (H_paniculata_contig2794_7633_1) or (H_paniculata_contig41762_10725_1) or (H_paniculata_contig30097_8166_1 and H_paniculata_contig82585_16278_1) or (H_paniculata_contig82585_16278_1) or (H_paniculata_contig30097_8166_1) or (H_paniculata_contig41762_10725_1 and H_paniculata_contig18286_4471_1) or (H_paniculata_contig18286_4471_1)

5. Succinate:CoA ligase (ADP-forming)
   succinate + coenzyme A + ATP ⇌ succinyl-CoA + ADP + phosphate  (cytosol)
   Genes: (H_paniculata_contig14018_2455_1) or (H_paniculata_contig8895_16776_1)

6. IDH (ambiguous)
   D-threo-isocitrate + NADP+ ⇌ 2-oxoglutarate + CO2 + NADPH  (cytosol)
   Genes: H_paniculata_contig9554_17273_1

7. Pyruvate:carbon-dioxide ligase (ADP-forming)
   pyruvate + hydrogencarbonate + ATP → H+ + oxaloacetate + ADP + phosphate  (cytosol)
   Genes: (H_paniculata_contig324_8721_1) or (H_paniculata_contig45116_11352_1) or (H_paniculata_contig324_8721_1 and H_paniculata_contig45116_11352_1) or (H_paniculata_contig500_12229_1)

Genes: H_paniculata_contig1689_3854_1, H_paniculata_contig20015_5139_1, H_paniculata_contig14227_2567_1, H_paniculata_contig6815_14732_1, H_paniculata_contig841_16420_1, H_paniculata_contig8738_16663_1, H_paniculata_contig9554_17273_1, H_paniculata_contig9075_16909_1, H_paniculata_contig655_14406_1, H_paniculata_contig2320_6246_1, H_paniculata_contig1493_2935_1, H_paniculata_contig5658_13188_1, H_paniculata_contig435_11073_1, H_paniculata_contig324_8721_1, H_paniculata_contig45116_11352_1, H_paniculata_contig500_12229_1, H_paniculata_contig2794_7633_1, H_paniculata_contig41762_10725_1, H_paniculata_contig30097_8166_1, H_paniculata_contig82585_16278_1, H_paniculata_contig18286_4471_1, H_paniculata_contig14018_2455_1, H_paniculata_contig8895_16776_1

Subsystem: reductive TCA cycle I